One subsystem of EMBL GEMs Methylomicrobium agile ATCC 35068, a genome-scale metabolic model of Methylomicrobium agile ATCC 35068: 9 reactions and 10 genes.
The model file names no subsystems; reactions are grouped by the subsystem or pathway that their identifiers have in BiGG, VMH, KEGG or MetaCyc, so a group may be only a fragment of its pathway.

1. D-serine dehydrogenase
   NADP+ + D-Serine ⇌ 2-Aminomalonate semialdehyde + H+ + NADPH  (cytosol)
   Genes: WP_005372840.1

2. L-serine dehydrogenase, EC 1.1.1.276
   NADP+ + L-Serine ⇌ 2-Aminomalonate semialdehyde + H+ + NADPH  (cytosol)
   Genes: WP_005372840.1

3. Glycerate kinase, EC 2.7.1.31
   ATP + (R)-Glycerate → D-Glycerate 2-phosphate + ADP + H+  (cytosol)
   Genes: WP_005371835.1

4. Phosphoglycerate dehydrogenase, EC 1.1.1.95
   3-Phospho-D-glycerate + NAD+ → 3-Phosphohydroxypyruvate + H+ + NADH  (cytosol)
   Genes: WP_031429503.1

5. Phosphoserine transaminase, EC 2.6.1.52
   3-Phosphohydroxypyruvate + L-Glutamate → 2-Oxoglutarate + O-Phospho-L-serine  (cytosol)
   Genes: WP_005369190.1

6. Phosphoserine phosphatase (L-serine), EC 3.1.3.3
   H2O + O-Phospho-L-serine → Phosphate + L-Serine  (cytosol)
   Genes: WP_005368590.1 or WP_005371001.1 or WP_005373114.1

7. Glycine hydroxymethyltransferase, reversible, EC 2.1.2.1
   L-Serine + 5,6,7,8-Tetrahydrofolate ⇌ Glycine + H2O + 5,10-Methylenetetrahydrofolate  (cytosol)
   Genes: WP_005371833.1

8. Glycine C-acetyltransferase, EC 2.3.1.37
   Acetyl-CoA + Glycine ⇌ L-2-Amino-3-oxobutanoate + CoA  (cytosol)
   Genes: WP_005373554.1

9. L-serine deaminase, EC 4.3.1.19
   L-Serine → Ammonium + Pyruvate  (cytosol)
   Genes: WP_005373157.1

Subsystem: Glycine and Serine Metabolism